L-valine degradation in Marinobacter santoriniensis NKSG1

Class: Amino-acid degradation. Proteins placed by automatic annotation (unreviewed entries).

Member: 3-hydroxyisobutyrate dehydrogenase (EC 1.1.1.31). Genes: MSNKSG1_01853 (M7CYK2)
  3-hydroxy-2-methylpropanoate + NAD(+) = 2-methyl-3-oxopropanoate + NADH + H(+) [RHEA:17681]
